L-tyrosine biosynthesis in Nonomuraea solani

Class: Amino-acid biosynthesis. Proteins placed by automatic annotation (unreviewed entries).

Sub-pathway: (4-hydroxyphenyl)pyruvate from prephenate (NAD(+) route)
Step 1 of 1: prephenate dehydrogenase (EC 1.3.1.12). Genes: SAMN05444920_105107 (A0A1H6DCJ4)
  prephenate + NAD(+) = 3-(4-hydroxyphenyl)pyruvate + CO2 + NADH [RHEA:13869]
